Pyridoxal 5'-phosphate biosynthesis in Micromonospora citrea

Class: Cofactor biosynthesis. Proteins placed by automatic annotation (unreviewed entries).

Member: pyridoxal 5'-phosphate synthase (glutamine hydrolyzing) (EC 4.3.3.6). Genes: pdxS (GA0070606_1162, A0A1C6U0C6)
  aldehydo-D-ribose 5-phosphate + D-glyceraldehyde 3-phosphate + L-glutamine = pyridoxal 5'-phosphate + L-glutamate + phosphate + 3 H2O + H(+) [RHEA:31507]
Member: pyridoxal 5'-phosphate synthase (glutamine hydrolyzing) (EC 4.3.3.6); glutaminase (EC 3.5.1.2). Genes: pdxT (GA0070606_1161, A0A1C6U0U4)
  aldehydo-D-ribose 5-phosphate + D-glyceraldehyde 3-phosphate + L-glutamine = pyridoxal 5'-phosphate + L-glutamate + phosphate + 3 H2O + H(+) [RHEA:31507]
  L-glutamine + H2O = L-glutamate + NH4(+) [RHEA:15889]
